Pyridoxal 5'-phosphate salvage in Fusarium pseudocircinatum

Class: Cofactor metabolism. Proteins placed by automatic annotation (unreviewed entries).

Other members. Genes: FPCIR_12579 (A0A8H5NRK9), FPCIR_1768 (A0A8H5PUT3)
